A KEGG organism pathway
Organism: Dermatophagoides farinae (American house dust mite) (Eukaryotes > Animals > other Arthropods > Chelicerates)
Derived from the reference map by orthology, which does not show that the pathway is active here.
Only part of this genome's gene assignments is listed here.

## Genes
124495585: cyclin-dependent kinase 7-like [K02202; EC 2.7.11.22, 2.7.11.23]
124500043: cyclin-dependent kinase 1-like [K02202; EC 2.7.11.22, 2.7.11.23]
PolE2 (124500038): DNA polymerase epsilon subunit 2-like [K02325; EC 2.7.7.7]
124493497: DNA polymerase epsilon subunit 3-like [K02326; EC 2.7.7.7]
PolD1 (124490598): DNA polymerase delta catalytic subunit-like [K02327; EC 2.7.7.7]
PolD2 (124495537): DNA polymerase delta subunit 2 [K02328]
124497876: DNA-directed RNA polymerase II subunit RPB1-like isoform X1 [K03006; EC 2.7.7.6]
124491526: DNA-directed RNA polymerases I, II, and III subunit RPABC5 [K03007]
Polr2L (142597768): DNA-directed RNA polymerases I, II, and III subunit Rpb10 [K03007]
Polr2J (124490908): DNA-directed RNA polymerase II subunit RPB11 [K03008]
Polr2B (124492821): RNA polymerase II subunit RpII140 [K03010; EC 2.7.7.6]
Polr2C (124495477): RNA polymerase III subunit RpII33 [K03011]
Polr2D (124499021): RNA polymerase II subunit D [K03012]
Polr2E (124496998): DNA-directed RNA polymerases I, II, and III subunit Rpb5 [K03013]
Polr2G (124495208): DNA-directed RNA polymerase II subunit Rpb7 [K03015]
Polr2H (124500315): DNA-directed RNA polymerases I, II, and III subunit Rpb8 [K03016]
Polr2I (124500650): RNA polymerase II subunit RpII15 [K03017]
Tfb1 (124492432): transcription initiation factor TFIIH subunit 1 [K03141]
Ssl1 (124496592): transcription initiation factor TFIIH subunit 2 [K03142]
Tfb4 (124494569): transcription initiation factor TFIIH subunit 3 [K03143]
mrn (124492250): transcription initiation factor TFIIH subunit 4 [K03144]
124497975: E3 ubiquitin-protein ligase RBX1-like [K03868; EC 2.3.2.32]
124497215: proliferating cell nuclear antigen [K04802]
CycH (124493403): cyclin H [K06634]
124499323: replication protein A 70 kDa DNA-binding subunit [K07466]
124492805: cullin 4 [K10609]
pic (124491388): DNA damage-binding protein 1 [K10610]
124490393: replication protein A 32 kDa subunit [K10739]
124500046: replication protein A 32 kDa subunit-B isoform X1 [K10739]
142597576: replication protein A 32 kDa subunit-like [K10739]
124496173: DNA ligase 1-like [K10747; EC 6.5.1.1, 6.5.1.6, 6.5.1.7]
Gnf1 (124498362): germ line transcription factor 1 [K10754]
124494091: LOW QUALITY PROTEIN: replication factor C subunit 4 [K10755]
RfC4 (124496994): replication factor C subunit RfC4 [K10755]
RfC3 (124494246): replication factor C subunit RfC3 [K10756]
RfC38 (124499806): replication factor C subunit RfC38 [K10756]
Rad23 (124490829): UV excision repair protein RAD23 [K10839]
124499381: centrin-2 [K10840]
124499659: DNA excision repair protein ERCC-6 [K10841]
Mat1 (124493517): CDK-activating kinase assembly factor MAT1 [K10842]
hay (124499210): general transcription and DNA repair factor IIH helicase subunit XPB-like [K10843; EC 5.6.2.4]
Xpd (124498258): general transcription and DNA repair factor IIH helicase subunit XPD-like [K10844; EC 5.6.2.3]
mus201 (124498434): DNA excision repair protein ERCC-5 [K10846]
Xpac (124495130): DNA-repair protein complementing XP-A cells [K10847]
mei-9 (124494132): DNA repair endonuclease XPF mei-9 [K10848; EC 3.1.-.-]
Ercc1 (124491846): DNA excision repair protein ERCC-1 [K10849]
124500345: DNA-directed RNA polymerase II subunit GRINL1A [K21987]
124495799: UV-stimulated scaffold protein A [K23720]
124495806: UV-stimulated scaffold protein A-like [K23720]

This pathway is Nucleotide excision repair - Dermatophagoides farinae (American house dust mite).
KEGG pathway dfr03420
Class: Genetic Information Processing > Replication and repair

Nucleotide excision repair (NER) is a mechanism to recognize and repair bulky DNA damage caused by compounds, environmental carcinogens, and exposure to UV-light. In humans hereditary defects in the NER pathway are linked to at least three diseases: xeroderma pigmentosum (XP), Cockayne syndrome (CS), and trichothiodystrophy (TTD). The repair of damaged DNA involves at least 30 polypeptides within two different sub-pathways of NER known as transcription-coupled repair (TCR-NER) and global genome repair (GGR-NER). TCR refers to the expedited repair of lesions located in the actively transcribed strand of genes by RNA polymerase II (RNAP II). In GGR-NER the first step of damage recognition involves XPC-hHR23B complex together with XPE complex (in prokaryotes, uvrAB complex). The following steps of GGR-NER and TCR-NER are similar.
